Fatty acid biosynthesis in Gracilibacillus thailandensis

Class: Lipid metabolism. Proteins placed by automatic annotation (unreviewed entries).

Member: beta-ketoacyl-[acyl-carrier-protein] synthase III (EC 2.3.1.180); branched-chain beta-ketoacyl-[acyl-carrier-protein] synthase (EC 2.3.1.300). Genes: fabH (GH885_01810, A0A6N7QVA5)
  malonyl-[ACP] + acetyl-CoA + H(+) = 3-oxobutanoyl-[ACP] + CO2 + CoA [RHEA:12080]
  2-methylpropanoyl-CoA + malonyl-[ACP] + H(+) = 4-methyl-3-oxopentanoyl-[ACP] + CO2 + CoA [RHEA:42268]
  butanoyl-CoA + malonyl-[ACP] + H(+) = 3-oxohexanoyl-[ACP] + CO2 + CoA [RHEA:42248]
  3-methylbutanoyl-CoA + malonyl-[ACP] + H(+) = 5-methyl-3-oxohexanoyl-[ACP] + CO2 + CoA [RHEA:42272]
  hexanoyl-CoA + malonyl-[ACP] + H(+) = 3-oxooctanoyl-[ACP] + CO2 + CoA [RHEA:42256]
  propanoyl-CoA + malonyl-[ACP] + H(+) = 3-oxopentanoyl-[ACP] + CO2 + CoA [RHEA:42244]
  (2S)-2-methylbutanoyl-CoA + malonyl-[ACP] + H(+) = (4S)-4-methyl-3-oxohexanoyl-[ACP] + CO2 + CoA [RHEA:42276]
  heptanoyl-CoA + malonyl-[ACP] + H(+) = 3-oxononanoyl-[ACP] + CO2 + CoA [RHEA:42260]
  pentanoyl-CoA + malonyl-[ACP] + H(+) = 3-oxoheptanoyl-[ACP] + CO2 + CoA [RHEA:42252]
Member: 3-oxoacyl-[acyl-carrier-protein] reductase (EC 1.1.1.100). Genes: fabG (GH885_18930, A0A6N7R5A5)
  a (3R)-hydroxyacyl-[ACP] + NADP(+) = a 3-oxoacyl-[ACP] + NADPH + H(+) [RHEA:17397]
Member: beta-ketoacyl-[acyl-carrier-protein] synthase I (EC 2.3.1.41); beta-ketoacyl-[acyl-carrier-protein] synthase II (EC 2.3.1.179). Genes: fabF (GH885_01815, A0A6N7QSR7)
  a fatty acyl-[ACP] + malonyl-[ACP] + H(+) = a 3-oxoacyl-[ACP] + holo-[ACP] + CO2 [RHEA:22836]
  (9Z)-hexadecenoyl-[ACP] + malonyl-[ACP] + H(+) = 3-oxo-(11Z)-octadecenoyl-[ACP] + holo-[ACP] + CO2 [RHEA:55040]
Other members. Genes: accB (GH885_13115, A0A6N7QYP4), acpP (GH885_18925, A0A6N7R5G3)
